A KEGG organism pathway
Organism: Clostridium saccharoperbutylacetonicum (Prokaryotes > Bacteria > Clostridia > Clostridium)
Derived from the reference map by orthology, which does not show that the pathway is active here.

## Interactions and regulation (reference wiring, genes placed by orthology)
  Cspa_c22180 [acrA] group (Cspa_c22180 [acrA], Cspa_c37820 [acrA], Cspa_c39930 [acrA], Cspa_c47330 [acrA], Cspa_c51520 [acrA]) binds nolG group (nolG, Cspa_c22190 [acrB], Cspa_c39940 [acrB], Cspa_c47320 [acrB]).
  dltD1/dltD2 binds dltB1/dltB2.
  Cspa_c46100 [dltC] binds D-Alanine.

## Genes
  cwlD (Cspa_c02250): germination-specific N-acetylmuramoyl-L-alanine amidase CwlD [K01448; EC 3.5.1.28]
  Cspa_c10340: N-acetylmuramoyl-L-alanine amidase [K01448; EC 3.5.1.28]
  Cspa_c27660: hypothetical protein [K01448; EC 3.5.1.28]
  Cspa_c36450: N-acetylmuramoyl-L-alanine amidase [K01448; EC 3.5.1.28]
  Cspa_c56670: N-acetylmuramoyl-L-alanine amidase [K01448; EC 3.5.1.28]
  Cspa_c56990: N-acetylmuramoyl-L-alanine amidase [K01448; EC 3.5.1.28]
  Cspa_c44850: ErfK/YbiS/YcfS/YnhG family protein [K19236]
  Cspa_c05260: serine protease, trypsin-like protein [K04771; EC 3.4.21.107]
  Cspa_c22180: RND family efflux transporter, MFP subunit [K03585]
  Cspa_c37820: multidrug resistance efflux pump [K03585]
  Cspa_c39930: RND family efflux transporter, MFP subunit [K03585]
  Cspa_c47330: RND family efflux transporter, MFP subunit [K03585]
  Cspa_c51520: RND family efflux transporter, MFP subunit [K03585]
  Cspa_c22190: cation/multidrug efflux pump [K18138]
  nolG (Cspa_c37810): nodulation protein NolG [K18138]
  Cspa_c39940: cation/multidrug efflux pump [K18138]
  Cspa_c47320: cation/multidrug efflux pump [K18138]
  dltA2 (Cspa_c46120): D-alanine--poly(phosphoribitol) ligase subunit 1 [K03367; EC 6.1.1.13]
  dltB1 (Cspa_c46110): D-alanyl-lipoteichoic acid biosynthesis protein DltB [K03739]
  dltB2 (Cspa_c55340): D-alanyl-lipoteichoic acid biosynthesis protein DltB [K03739]
  Cspa_c46100: D-alanine--poly(phosphoribitol) ligase, subunit 2 [K14188; EC 6.1.1.13]
  dltD1 (Cspa_c46140): D-alanyl-lipoteichoic acid biosynthesis protein DltD [K03740]
  dltD2 (Cspa_c55360): D-alanyl-lipoteichoic acid biosynthesis protein DltD [K03740]

The pathway described above: Cationic antimicrobial peptide (CAMP) resistance - Clostridium saccharoperbutylacetonicum
KEGG pathway csr01503
Class: Human Diseases > Drug resistance: antimicrobial

Cationic antimicrobial peptides (CAMPs) play an important role in host defense against microbial infection and are key components of the innate immune response. These are found among all classes of life ranging from prokaryotes to humans. In addition to the natural peptides, thousands of synthetic variants have been produced. CAMPs weaken the integrity of the bacterial inner and outer membranes and subsequently kill bacterial cells. On the other hand, bacteria have developed a number of mechanisms against CAMPs. These resistance mechanisms include decreased affinity to CAMPs by substitution of anionic cell surface constituents with cationic molecules; biosynthesis and crosslinking of cell envelope components; external trapping mechanisms that bind or neutralize the CAMPs by direct secretion of proteins, or the release of CAMPs binding molecules from the host cell surface; membrane efflux pumps; and production of peptidases.
